Chlorella_variabilis_iAJ526 (ankueken/Upstream_Algorithm): Purine metabolism
Organism: Chlorella variabilis
27 reactions and 20 genes.

reaction | equation | compartment | EC | gene rule | PMID
ADP:ATP adenylyltransferase | ADP + ATP + H+ -> Phosphate + P1,P4-Bis(5'-adenosyl) tetraphosphate | cytosol | 2.7.7.53 | CHLNCDRAFT_138409 | -
adenosine kinase | ATP + Adenosine -> ADP + AMP + H+ | cytosol | - | CHLNCDRAFT_48281 | -
adenosine kinase mitochondria | ATP + Adenosine -> ADP + AMP + H+ | mitochondria | - | CHLNCDRAFT_48281 | -
dGTP:pyruvate 2_O_phosphotransferase cytosol | dGDP + Phosphoenolpyruvate + H+ -> dGTP + Pyruvate | cytosol | 2.7.1.40 | (CHLNCDRAFT_30037) or (CHLNCDRAFT_34199) or (CHLNCDRAFT_34881) or (CHLNCDRAFT_36508) | -
2_Deoxyguanosine 5_triphosphate diphosphohydrolase | dGTP + H2O -> dGMP + PPi + H+ | cytosol | - | CHLNCDRAFT_27549) | -
dGTP:pyruvate 2_O_phosphotransferase mitochondria | dGDP + Phosphoenolpyruvate + 2 H+ -> dGTP + Pyruvate | mitochondria | 2.7.1.40 | (CHLNCDRAFT_30037) or (CHLNCDRAFT_34199) or (CHLNCDRAFT_34881) or (CHLNCDRAFT_36508) | -
AMP deaminase | AMP + H2O + H+ -> IMP + NH3 | cytosol | - | CHLNCDRAFT_137692 | -
APS:ATP adenylyltransferase | APS + ATP -> Sulfate + P1,P4-Bis(5'-adenosyl) tetraphosphate | cytosol | 2.7.7.53 | CHLNCDRAFT_138409 | -
ADP_ribose diphosphatase | ADPribose + H2O -> AMP + ribose 5 phosphate + 2 H+ | cytosol | - | ((CHLNCDRAFT_138033) or CHLNCDRAFT_36248)) | -
allantoate amidinohydrolase decarboxylating | Allantoate + H2O + H+ -> Ureidoglycine + NH3 + CO2 | mitochondria | - | - | -
ureidoglycine aminohydrolase | Ureidoglycine + H2O + H+ <-> (-)-Ureidoglycolate + NH3 | mitochondria | 3.5.3.9 | CHLNCDRAFT_17245 | -
S_ureidoglycolate amidohydrolase decarboxylating | (-)-Ureidoglycolate + H2O <-> Glyoxalate + 2 NH3 + CO2 | mitochondria | - | CHLNCDRAFT_140072 | -
dATP:pyruvate 2_O_phosphotransferase | dADP + Phosphoenolpyruvate + H+ -> dATP + Pyruvate | mitochondria | 2.7.1.40 | (CHLNCDRAFT_30037) or (CHLNCDRAFT_34199) or (CHLNCDRAFT_34881) or (CHLNCDRAFT_36508) | -
GMP synthase cytosol | ATP + XMP + NH3 -> AMP + PPi + GMP + 2 H+ | cytosol | 6.3.5.2 | CHLNCDRAFT_144859 | -
ATP:GMP phosphotransferase | ATP + GMP -> ADP + GDP | cytosol | - | CHLNCDRAFT_26494 | -
GMP synthase mitochondria | ATP + XMP + NH3 -> AMP + PPi + GMP + 2 H+ | mitochondria | 6.3.5.2 | CHLNCDRAFT_144859 | -
GTP:pyruvate 2_O_phosphotransferase Cytosol | GDP + Phosphoenolpyruvate + H+ -> GTP + Pyruvate | cytosol | - | (CHLNCDRAFT_30037) or (CHLNCDRAFT_34199) or (CHLNCDRAFT_34881) or (CHLNCDRAFT_36508) | -
GTP:pyruvate 2_O_phosphotransferase mitochondria | GDP + Phosphoenolpyruvate + 2 H+ -> GTP + Pyruvate | mitochondria | 2.7.1.40 | (CHLNCDRAFT_30037) or (CHLNCDRAFT_34199) or (CHLNCDRAFT_34881) or (CHLNCDRAFT_36508) | -
Inosine ribohydrolase | Inosine + H2O -> HYXN + D Ribose | cytosol | - | - | -
Inosine 5_triphosphate pyrophosphohydrolase | ITP + H2O -> IMP + PPi + H+ | cytosol | - | CHLNCDRAFT_27549) | -
nucleoside_diphosphate kinase mitochondria | ATP + dADP -> ADP + dATP | mitochondria | - | (CHLNCDRAFT_30376) or (CHLNCDRAFT_48451) or (CHLNCDRAFT_48510) | -
ribosylpyrimidine nucleosidase | Guanosine + H2O -> Guanine + D Ribose | cytosol | - | - | -
urate oxidase | Urate + O2 + H2O -> 5-Hydroxyisourate + H2O2 + H+ | mitochondria | 1.7.3.3 | CHLNCDRAFT_20118 | -
hydroxyisourate hydrolase | 5-Hydroxyisourate + H2O -> 5 Hydroxy 2 oxo 4 ureido 2,5 dihydro 1H imidazole 5 carboxylate | mitochondria | 3.5.2.17 | CHLNCDRAFT_138806 | -
ATP:GTP '-diphosphotransferase | ATP + GTP <-> AMP + Guanosine 3'-diphosphate 5'-triphosphate | cytosol | 2.7.6.5 | - | -
Guanosine 3'-diphosphate 5'-triphosphate 5'-phosphohydrolase | Guanosine 3'-diphosphate 5'-triphosphate + H2O <-> 2 H+ + Phosphate + Guanosine 3',5'-bis(diphosphate) | cytosol | 3.6.1.11, 3.6.1.40 | - | -
guanosine-3',5'-bis(diphosphate) 3'-diphosphatase | H2O + Guanosine 3',5'-bis(diphosphate) <-> GDP + PPi | cytosol | - | ' | -

Genes: CHLNCDRAFT_138409, CHLNCDRAFT_48281, CHLNCDRAFT_30037, CHLNCDRAFT_34199, CHLNCDRAFT_34881, CHLNCDRAFT_36508, CHLNCDRAFT_137692, CHLNCDRAFT_138033, CHLNCDRAFT_36248, CHLNCDRAFT_27549, CHLNCDRAFT_144859, CHLNCDRAFT_138806, CHLNCDRAFT_30376, CHLNCDRAFT_48451, CHLNCDRAFT_48510, CHLNCDRAFT_17245, CHLNCDRAFT_140072, CHLNCDRAFT_20118, ', CHLNCDRAFT_26494